Alanine and Aspartate Metabolism in Commensalibacter intestini A911
Subsystem of EMBL GEMs Commensalibacter intestini A911, a genome-scale metabolic model of Commensalibacter intestini A911. It holds 7 reactions and 7 genes.
The model file names no subsystems; reactions are grouped by the subsystem or pathway that their identifiers have in BiGG, VMH, KEGG or MetaCyc, so a group may be only a fragment of its pathway.

1. Alanine racemase (ALAR), EC 5.1.1.1
   L-Alanine <-> D-Alanine  (cytosol)
   Genes: WP_008853015.1

2. L-alanine transaminase (ALATA_L), EC 2.6.1.2
   2-Oxoglutarate + L-Alanine <-> L-Glutamate + Pyruvate  (cytosol)
   Genes: WP_008855063.1

3. Aspartate transaminase (ASPTA), EC 2.6.1.1
   2-Oxoglutarate + L-Aspartate <-> L-Glutamate + Oxaloacetate  (cytosol)
   Genes: WP_008854217.1 or WP_008855119.1

4. L-asparaginase (ASNN), EC 3.5.1.38
   L-Asparagine + H2O -> L-Aspartate + Ammonium  (cytosol)
   Genes: WP_008853439.1

5. Asparagine synthase (glutamine-hydrolysing) (ASNS1), EC 6.3.5.4
   L-Aspartate + ATP + L-Glutamine + H2O -> AMP + L-Asparagine + L-Glutamate + H+ + Diphosphate  (cytosol)
   Genes: WP_008853597.1

6. Asparagine synthetase (ASNS2), EC 6.3.1.1
   L-Aspartate + ATP + Ammonium -> AMP + L-Asparagine + H+ + Diphosphate  (cytosol)
   Genes: WP_008853439.1

7. L-aspartase (ASPT), EC 4.3.1.1
   L-Aspartate -> Fumarate + Ammonium  (cytosol)
   Genes: WP_008853028.1

Genes: WP_008853015.1, WP_008855063.1, WP_008853439.1, WP_008853597.1, WP_008853028.1, WP_008854217.1, WP_008855119.1